NAD biosynthesis in Kineococcus radiotolerans SRS30216 ATCC BAA-149

Genome GCF_000017305.1 (Actinomycetota); 7 of 9 orthologous groups present.

- NadB, Aspartate oxidase (COG0029; EC 1.4.3.16): KRAD_RS16150 (WP_012086717.1, 528 aa)
- NadA, Quinolinate synthase (COG0379; EC 2.5.1.72): KRAD_RS16155 (WP_012086718.1, 430 aa)
- NadC, Nicotinate-nucleotide pyrophosphorylase (COG0157; EC 2.4.2.19): KRAD_RS16145 (WP_012086716.1, 291 aa)
- PncB, Nicotinate phosphoribosyltransferase (COG1488; EC 6.3.4.21): KRAD_RS15085 (WP_012086489.1, 430 aa)
- NadD, Nicotinate mononucleotide adenylyltransferase (COG1057; EC 2.7.7.18): KRAD_RS16715 (WP_275263084.1, 211 aa)
- NadE, NAD+ synthase (COG0171; EC 6.3.1.5): KRAD_RS17510 (WP_012086980.1, 599 aa)
- PncC, Nicotinamide mononucleotide deamidase (COG1546; EC 3.5.1.42): KRAD_RS03630 (WP_011981887.1, 165 aa)
Not found in this genome: NadR (COG1056), NadR3 (COG3172)
